Mevalonate pathway

Organism: Picea abies
Source: Plant Reactome R-PAB-1119615; GO: isoprenoid biosynthetic process (GO:0008299)

Inferred computationally, by protein orthology, from the curated rice pathway; names of forms and residue numbers follow that pathway's proteins.

Parent pathway: Secondary metabolism

Steps, following the curated links (steps without a link are placed after those that make their inputs):

Reaction 1: Acetyl-CoA C-acetyltransferase
Reaction: 2 Ac-CoA => ACA-CoA + CoA-SH
Location: cytosol
Enzyme or catalyst: MA_181748g0010, acetyl-CoA C-acetyltransferase activity (EC 2.3.1.9)
Where:
  Ac-CoA = acetyl-CoA(4-)
  ACA-CoA = acetoacetyl-CoA(4-)
  CoA-SH = coenzyme A(4-)
Leads to: step 2

Reaction 2: Hydroxymethylglutaryl-CoA synthase
Reaction: ACA-CoA + Ac-CoA + H2O => bHMG-CoA + CoA-SH
Location: cytosol
Enzyme or catalyst: MA_101113g0020, hydroxymethylglutaryl-CoA synthase activity (EC 2.3.3.10)
Where:
  bHMG-CoA = (3S)-3-hydroxy-3-methylglutaryl-CoA(5-)
Leads to: step 3

Reaction 3: Hydroxymethylglutaryl-CoA reductase (NADPH)
Reaction: bHMG-CoA + 2 NADPH => CoA-SH + 2 NADP+ + (R)-mevalonate
Location: cytosol
Enzyme or catalyst: Homologues of 3-hydroxy-3-methylglutaryl-coenzyme A reductase (LOC_OS08G40180.1), hydroxymethylglutaryl-CoA reductase (NADPH) activity (EC 1.1.1.34)
Where:
  (R)-mevalonate = mevalonic acid
  Homologues of 3-hydroxy-3-methylglutaryl-coenzyme A reductase (LOC_OS08G40180.1) = any of MA_128722g0010, MA_46836g0010, MA_8461942g0010, MA_107785g0010, MA_126139g0010, MA_19627g0010, MA_454112g0010, MA_10426891g0010, MA_363692g0010
Leads to: step 4

Reaction 4: mevalonate kinase
Reaction: (R)-mevalonate + ATP => MVA5P + ADP
Location: cytosol
Enzyme or catalyst: MA_10436220g0010, mevalonate kinase activity (EC 2.7.1.36)
Where:
  MVA5P = (R)-5-phosphonatomevalonate(3-)

Reaction 5: diphosphomevalonate decarboxylase
Reaction: MVA5PP + ATP => Pi + CO2 + ADP + IPPP
Location: cytosol
Enzyme or catalyst: Homologues of GHMP kinases ATP-binding protein (LOC_OS02G01920.1), diphosphomevalonate decarboxylase activity (EC 4.1.1.33)
Where:
  MVA5PP = (R)-5-diphosphonatomevalonate(4-)
  IPPP = isopentenyl diphosphate(3-)
  Homologues of GHMP kinases ATP-binding protein (LOC_OS02G01920.1) = any of MA_163941g0010, MA_961185g0010, MA_108638g0010, MA_8662244g0010, MA_167897g0010, MA_13901g0010
Leads on, in another pathway, to: Isopentenyl-diphosphate delta-isomerase (in Methylerythritol phosphate pathway)

Reaction 6: isopentenyl-diphosphate delta-isomerase
Reaction: IPPP => DMAPP
Location: plastid stroma
Enzyme or catalyst: MA_10437146g0020, isopentenyl-diphosphate delta-isomerase activity (EC 5.3.3.2)
Where:
  DMAPP = prenyl diphosphate
Follows, from another pathway: 1-hydroxy-2-methyl-2-(E)-butenyl 4-diphosphate+NAD(P)H+H+->delta3-isopentenyl-PP+NAD(P)++H2O (in Methylerythritol phosphate pathway)

Genes (19): MA_101113g0020, MA_10426891g0010, MA_10436220g0010, MA_10437146g0020, MA_107785g0010, MA_108638g0010, MA_126139g0010, MA_128722g0010, MA_13901g0010, MA_163941g0010, MA_167897g0010, MA_181748g0010, MA_19627g0010, MA_363692g0010, MA_454112g0010, MA_46836g0010, MA_8461942g0010, MA_8662244g0010, MA_961185g0010